map04900 - Ogataea parapolymorpha
KEGG pathway opa04900
Organism: Ogataea parapolymorpha (Eukaryotes > Fungi > Ascomycetes > Pichiomycetes)
Genes are placed on KEGG's reference pathway by orthology. The organism may not use every step.

Genes:
* HPODL_01830: lipase C16A3.12c [K01052; EC 3.1.1.13]
* HPODL_03457: Steryl ester hydrolase [K01052; EC 3.1.1.13]
* HPODL_02086: hypothetical protein [K01054; EC 3.1.1.23]
* HPODL_02668: hypothetical protein [K01054; EC 3.1.1.23]
* HPODL_01446: GTP cyclohydrolase 1 [K01495; EC 3.5.4.16]
* HPODL_02710: Protein kinase gsk3 [K03083; EC 2.7.11.26]
* HPODL_02193: Heat shock protein 70 2 [K03283]
* HPODL_02202: Heat shock protein SSB1 [K03283]
* HPODL_02450: Heat shock protein 70 1 [K03283]
* HPODL_01825: ATP-dependent molecular chaperone HSC82 [K04079]
* HPODL_01048: Mitogen-activated protein kinase [K04371; EC 2.7.11.24]
* HPODL_02924: Mitogen-activated protein kinase [K04371; EC 2.7.11.24]
* HPODL_03729: Guanine nucleotide-binding protein subunit beta [K04536]
* HPODL_02868: Guanine nucleotide-binding protein alpha-3 subunit [K04630]
* HPODL_01828: Histone deacetylase RPD3 [K06067; EC 3.5.1.98]
* HPODL_00013: Serine/threonine-protein kinase TOR2 [K07203; EC 2.7.11.1]
* HPODL_02853: Tubulin beta chain [K07375]
* HPODL_00419: Mediator of RNA polymerase II transcription subunit 14 [K15156]
